IMP biosynthesis via salvage pathway in [Torrubiella] hemipterigena

Class: Purine metabolism. Proteins placed by automatic annotation (unreviewed entries).

Other members. Genes: VHEMI06013 (A0A0A1TI48)
